Atrazine degradation - Microbacterium invictum
KEGG pathway minv00791
Organism: Microbacterium invictum (Prokaryotes > Bacteria > Actinomycetota > Microbacterium)
The steps and any description are KEGG's general ones. This genome's genes are matched to them by orthology.
Class: Metabolism > Xenobiotics biodegradation and metabolism

Reactions:
* Urea => Urea-1-carboxylate. ATP + Urea + HCO3- <=> ADP + Orthophosphate + Urea-1-carboxylate (R00774, EC 6.3.4.6). Catalysed by urea/guanidine carboxylase: uca (T9R20_03675).
* Urea-1-carboxylate => CO2. Urea-1-carboxylate + H2O <=> 2 CO2 + 2 Ammonia (R00005, EC 3.5.1.54). Catalysed by allophanate hydrolase: T9R20_03680.
* ATP + Guanidine + HCO3- <=> ADP + Orthophosphate + Carboxyguanidine (R13626, EC 6.3.4.26). Catalysed by urea/guanidine carboxylase: uca.
* Carboxyguanidine + H2O <=> Urea-1-carboxylate + Ammonia (R13628, EC 3.5.1.140). Catalysed by carboxyguanidine deiminase: T9R20_03665; carboxyguanidine deiminase: T9R20_03670.
